A KEGG organism pathway
Organism: Neopusillimonas aestuarii (Prokaryotes > Bacteria > Betaproteobacteria > Neopusillimonas)
Projected from a reference pathway through KEGG orthologs, so not all of it need apply to this organism.
Only part of this genome's gene assignments is listed here.

[Reactions]
- alpha-Aminopropiononitrile => Alanine. alpha-Aminopropiononitrile + 2 H2O <=> Alanine + Ammonia (R03542, EC 3.5.5.1). Catalysed by nitrilase: G9Q38_03175, G9Q38_04385.
- gamma-Amino-gamma-cyanobutanoate => Glutamate. gamma-Amino-gamma-cyanobutanoate + 2 H2O <=> Glutamate + Ammonia (R01887, EC 3.5.5.1). Catalysed by nitrilase: G9Q38_03175, G9Q38_04385.
- L-Asparagine => L-Aspartate. L-Asparagine + H2O <=> L-Aspartate + Ammonia (R00485, EC 3.5.1.1). Catalysed by L-asparaginase: G9Q38_02510, G9Q38_03520.
- 3-Cyano-L-alanine => gamma-Glutamyl-beta-cyanoalanine. 3-Cyano-L-alanine + L-Glutamate <=> gamma-Glutamyl-beta-cyanoalanine + H2O (R03970, EC 2.3.2.2). Catalysed by gamma-glutamyltranspeptidase / glutathione hydrolase: ggt (G9Q38_06815).
- 3-Aminopropiononitrile => gamma-Glutamyl-beta-aminopropiononitrile. 3-Aminopropiononitrile + L-Glutamate <=> gamma-Glutamyl-beta-aminopropiononitrile + H2O (R03971, EC 2.3.2.2). Catalysed by gamma-glutamyltranspeptidase / glutathione hydrolase: ggt.
- Glycine <=> L-Serine. 5,10-Methylenetetrahydrofolate + Glycine + H2O <=> Tetrahydrofolate + L-Serine (R00945, EC 2.1.2.1). Catalysed by glycine hydroxymethyltransferase: G9Q38_06165.

Name of this pathway: Cyanoamino acid metabolism - Neopusillimonas aestuarii
KEGG pathway pud00460
Class: Metabolism > Metabolism of other amino acids
